Phytohormone action > auxin > conjugation and degradation > indole-3-acetic acid-amido synthetase
Trochodendron aralioides, MapMan bin assignment (PLAZA 5.0)

Identifier: 11.2.3.1
Parent bin: Phytohormone action > auxin > conjugation and degradation

Genes assigned to this bin (3):
- TAR381G1122
- TAR624G0633
- TAR626G0203
